Cyanoamino acid metabolism in Moniliophthora perniciosa (strain FA553 / isolate CP02)
Subsystem of Path2Models BMID000000141409, a genome-scale metabolic model of Moniliophthora perniciosa (strain FA553 / isolate CP02). It holds 11 reactions and 16 genes.
The model assigns no subsystems; reactions are grouped by the KEGG pathway of their KEGG reaction, so a group may be only a fragment of its pathway. Arrows are two-way because the pipeline did not curate directions.

- (6R)-5,10-methylenetetrahydrofolate + H2O + glycine <=> L-serine + (6S)-5,6,7,8-tetrahydrofolate in the intracellular. 5,10-Methylenetetrahydrofolate:glycine hydroxymethyltransferase (EC 2.1.2.1), encoded by MPER_10337.
- H2O + gamma-Glutamyl-beta-cyanoalanine <=> H(+) + 3-cyano-L-alaninate + L-glutamate in the intracellular. (5-Glutamyl)-peptide:amino-acid 5-glutamyltransferase (EC 2.3.2.2), encoded by MPER_03026 or MPER_03102 or MPER_03861 or MPER_12738.
- H2O + gamma-glutamyl-beta-aminopropiononitrile <=> β-aminopropionitrile + L-glutamate in the intracellular. gamma-Glutamyl-beta-aminopropiononitrile amidohydrolase (EC 2.3.2.2), encoded by MPER_03026 or MPER_03102 or MPER_03861 or MPER_12738.
- H2O + linamarin <=> beta-D-glucose + 2-hydroxy-2-methylpropanenitrile in the intracellular. RXN-5341.c (EC 3.2.1.21), encoded by MPER_05155 or MPER_05195 or MPER_07012 or MPER_07122 or MPER_08002 or MPER_10922.
- beta-D-glucose + (2R)-2-hydroxy-2-methylbutanenitrile <=> lotaustralin + H2O in the intracellular. RXN-9674.c (EC 3.2.1.21), encoded by MPER_05155 or MPER_05195 or MPER_07012 or MPER_07122 or MPER_08002 or MPER_10922.
- H2O + dhurrin <=> beta-D-glucose + (S)-4-hydroxymandelonitrile in the intracellular. RXN-9588.c (EC 3.2.1.-, 3.2.1.21), encoded by MPER_05155 or MPER_05195 or MPER_07012 or MPER_07122 or MPER_08002 or MPER_10922.
- H2O + (R)-amygdalin <=> (R)-prunasin + D-glucopyranose in the intracellular. amygdalin beta-glucosidase (EC 3.2.1.117, 3.2.1.21), encoded by MPER_05155 or MPER_05195 or MPER_07012 or MPER_07122 or MPER_08002 or MPER_10922.
- H2O + (R)-prunasin <=> mandelonitrile + D-glucopyranose in the intracellular. (R)-Prunasin beta-D-glucohydrolase (EC 3.2.1.118, 3.2.1.21), encoded by MPER_05155 or MPER_05195 or MPER_07012 or MPER_07122 or MPER_08002 or MPER_10922.
- formamide + H2O <=> NH4(+) + formate in the intracellular. Formamide amidohydrolase (EC 3.5.1.49), encoded by MPER_10179.
- H(+) + diphosphate(3-) + AMP + L-asparagine zwitterion <=> NH4(+) + ATP + L-aspartate(1-) in the intracellular. L-aspartate:ammonia ligase (AMP-forming) (EC 6.3.1.1, 6.3.5.4), encoded by MPER_07359 or MPER_11110 or MPER_11630 or MPER_12605.
- NH4(+) + L-aspartate(1-) <=> L-asparagine zwitterion + H2O in the intracellular. L-Asparagine amidohydrolase (EC 3.5.1.1, 3.5.1.38, 3.5.5.4), encoded by MPER_07359 or MPER_11110 or MPER_11630 or MPER_12605.